UMP biosynthesis via salvage pathway in Pseudomonas silesiensis

Class: Pyrimidine metabolism. Proteins placed by automatic annotation (unreviewed entries).

Sub-pathway: UMP from uracil
Step 1 of 1: uracil phosphoribosyltransferase (EC 2.4.2.9). Genes: upp (PMA3_03840, A0A191YNM6)
  UMP + diphosphate = 5-phospho-alpha-D-ribose 1-diphosphate + uracil [RHEA:13017]
